A KEGG organism pathway
Organism: Hymenobacter sublimis (Prokaryotes > Bacteria > Bacteroidota > Hymenobacter)
Projected from a reference pathway through KEGG orthologs, so not all of it need apply to this organism.
Only part of this genome's gene assignments is listed here.

[Reaction sequence 1 (genes listed for only part of it)]
Step 1: UDP-N-acetyl-alpha-D-glucosamine => UDP-3-O-(3-hydroxytetradecanoyl)-N-acetylglucosamine. (3R)-3-Hydroxytetradecanoyl-[acyl-carrier protein] + UDP-N-acetyl-alpha-D-glucosamine <=> Acyl-carrier protein + UDP-3-O-(3-hydroxytetradecanoyl)-N-acetylglucosamine (R04567, EC 2.3.1.129). Catalysed by UDP-N-acetylglucosamine acyltransferase: lpxA (MWH26_07425).
Step 2: UDP-3-O-(3-hydroxytetradecanoyl)-N-acetylglucosamine => UDP-3-O-(3-hydroxytetradecanoyl)-D-glucosamine. UDP-3-O-(3-hydroxytetradecanoyl)-N-acetylglucosamine + H2O <=> UDP-3-O-(3-hydroxytetradecanoyl)-D-glucosamine + Acetate (R04587, EC 3.5.1.108). Catalysed by UDP-3-O-[3-hydroxymyristoyl] N-acetylglucosamine deacetylase / 3-hydroxyacyl-[acyl-carrier-protein] dehydratase: MWH26_07430.
Step 3: UDP-3-O-(3-hydroxytetradecanoyl)-D-glucosamine => UDP-2,3-bis(3-hydroxytetradecanoyl)glucosamine. UDP-3-O-(3-hydroxytetradecanoyl)-D-glucosamine + (3R)-3-Hydroxytetradecanoyl-[acyl-carrier protein] <=> UDP-2,3-bis(3-hydroxytetradecanoyl)glucosamine + Acyl-carrier protein (R04550, EC 2.3.1.191). Catalysed by UDP-3-O-[3-hydroxymyristoyl] glucosamine N-acyltransferase: lpxD (MWH26_07435).
Step 4: UDP-2,3-bis(3-hydroxytetradecanoyl)glucosamine => Lipid X. UDP-2,3-bis(3-hydroxytetradecanoyl)glucosamine + H2O <=> UMP + Lipid X (R04549, EC 3.6.1.54). Catalysed by UDP-2,3-diacylglucosamine hydrolase: MWH26_14030.
Step 5: UDP-2,3-bis(3-hydroxytetradecanoyl)glucosamine + Lipid X => Lipid A disaccharide. UDP-2,3-bis(3-hydroxytetradecanoyl)glucosamine + Lipid X <=> UDP + Lipid A disaccharide (R04606, EC 2.4.1.182). Catalysed by lipid-A-disaccharide synthase: lpxB (MWH26_12310).
Step 6: Lipid A disaccharide => 2,3,2'3'-Tetrakis(3-hydroxytetradecanoyl)-D-glucosaminyl-1,6-beta-D-glucosamine 1,4'-bisphosphate. ATP + Lipid A disaccharide <=> ADP + 2,3,2'3'-Tetrakis(3-hydroxytetradecanoyl)-D-glucosaminyl-1,6-beta-D-glucosamine 1,4'-bisphosphate (R04657, EC 2.7.1.130). Catalysed by tetraacyldisaccharide 4'-kinase: lpxK (MWH26_09295).
Step 7: 2,3,2'3'-Tetrakis(3-hydroxytetradecanoyl)-D-glucosaminyl-1,6-beta-D-glucosamine 1,4'-bisphosphate => 3-Deoxy-D-manno-octulosonyl-lipid IV(A). 2,3,2'3'-Tetrakis(3-hydroxytetradecanoyl)-D-glucosaminyl-1,6-beta-D-glucosamine 1,4'-bisphosphate + CMP-3-deoxy-D-manno-octulosonate <=> 3-Deoxy-D-manno-octulosonyl-lipid IV(A) + CMP (R04658, EC 2.4.99.12). Catalysed by 3-deoxy-D-manno-octulosonic-acid transferase: MWH26_07190.
Step 8: 3-Deoxy-D-manno-octulosonyl-lipid IV(A) => KDO2-lipid IVA. 3-Deoxy-D-manno-octulosonyl-lipid IV(A) + CMP-3-deoxy-D-manno-octulosonate <=> KDO2-lipid IVA + CMP (R05074, EC 2.4.99.13). Catalysed by 3-deoxy-D-manno-octulosonic-acid transferase: MWH26_07190.
Step 9: KDO2-lipid IVA => Lauroyl-KDO2-lipid IV(A). Dodecanoyl-[acyl-carrier protein] + KDO2-lipid IVA <=> Lauroyl-KDO2-lipid IV(A) + Acyl-carrier protein (R05146, EC 2.3.1.241). Catalysed by Kdo2-lipid IVA lauroyltransferase/acyltransferase: MWH26_03225.
Step 10: Lauroyl-KDO2-lipid IV(A) => KDO2-lipid A. Reaction R05075.

[Further reactions]
* Octadecanoyl-[acyl-carrier protein] + H. pylori KDO2-lipid IVA <=> Stearoyl-KDO2-lipid IVA + Acyl-carrier protein (R12193, EC 2.3.1.-). Catalysed by Kdo2-lipid IVA lauroyltransferase/acyltransferase: MWH26_03225.
* 3-Deoxy-D-manno-octulosonyl-lipid IV(A) + CMP-3-deoxy-D-manno-octulosonate <=> Di[3-deoxy-D-manno-octulosonyl]-lipid IV(A) + CMP (R06285, EC 2.4.99.13). Catalysed by 3-deoxy-D-manno-octulosonic-acid transferase: MWH26_07190.

[Other genes on the map]
* MWH26_13735: glycosyltransferase family 9 protein [K02843; EC 2.4.99.24]

This pathway is Lipopolysaccharide biosynthesis - Hymenobacter sublimis.
KEGG pathway hsb00540
Class: Metabolism > Glycan biosynthesis and metabolism
